A KEGG organism pathway
Organism: Paraburkholderia graminis (Prokaryotes > Bacteria > Betaproteobacteria > Paraburkholderia)
The steps and any description are KEGG's general ones. This genome's genes are matched to them by orthology.

Reaction sequence 1:
1. Hydroxyproline <=> cis-4-Hydroxy-D-proline (R03296, EC 5.1.1.8). Catalysed by 4-hydroxyproline epimerase: CUJ91_27205.
2. cis-4-Hydroxy-D-proline => 1-Pyrroline-4-hydroxy-2-carboxylate. cis-4-Hydroxy-D-proline + Acceptor <=> 1-Pyrroline-4-hydroxy-2-carboxylate + Reduced acceptor (R11428, EC 1.5.99.-). Catalysed by D-hydroxyproline dehydrogenase subunit beta: CUJ91_27200; D-hydroxyproline dehydrogenase subunit alpha: CUJ91_27190; D-hydroxyproline dehydrogenase subunit gamma: CUJ91_07280, CUJ91_24650, CUJ91_27195.
3. 1-Pyrroline-4-hydroxy-2-carboxylate => 2,5-Dioxopentanoate. 1-Pyrroline-4-hydroxy-2-carboxylate + H2O <=> 2,5-Dioxopentanoate + Ammonia (R02280, EC 3.5.4.22). Catalysed by 1-pyrroline-4-hydroxy-2-carboxylate deaminase: CUJ91_27210.
4. 2,5-Dioxopentanoate => 2-Oxoglutarate. 2,5-Dioxopentanoate + NADP+ + H2O <=> 2-Oxoglutarate + NADPH + H+ (R00264, EC 1.2.1.26). Catalysed by 2,5-dioxopentanoate dehydrogenase: CUJ91_25840, CUJ91_31445.

Further reactions:
* D-Ornithine <=> 5-Amino-2-oxopentanoic acid. D-Ornithine + 2-Oxo acid <=> 5-Amino-2-oxopentanoic acid + D-Amino acid (R02459, EC 2.6.1.21). Catalysed by D-alanine transaminase: CUJ91_01480.
* D-Arginine <=> 5-Guanidino-2-oxopentanoate. D-Arginine + 2-Oxo acid <=> 5-Guanidino-2-oxopentanoate + D-Amino acid (R02924, EC 2.6.1.21). Catalysed by D-alanine transaminase: CUJ91_01480.
* L-Arginine <=> D-Arginine (R00567, EC 5.1.1.10). Catalysed by amino-acid racemase: CUJ91_11730.
* L-Alanine <=> D-Alanine (R00401, EC 5.1.1.1). Catalysed by alanine racemase: alr (CUJ91_10360).
* D-Alanine <=> Pyruvate. D-Alanine + 2-Oxoglutarate <=> Pyruvate + D-Glutamate (R01148, EC 2.6.1.21). Catalysed by D-alanine transaminase: CUJ91_01480.
* D-Alanine => D-Alanyl-D-alanine. ATP + 2 D-Alanine <=> ADP + Orthophosphate + D-Alanyl-D-alanine (R01150, EC 6.3.2.4). Catalysed by D-alanine-D-alanine ligase: CUJ91_15710.
* D-Alanine <=> Pyruvate. D-Amino acid + Pyruvate <=> 2-Oxo acid + D-Alanine (R01344, EC 2.6.1.21). Catalysed by D-alanine transaminase: CUJ91_01480.
* L-Glutamine <=> D-Glutamine (R00579, EC 5.1.1.10). Catalysed by amino-acid racemase: CUJ91_11730.
* D-Glutamine => D-Glutamate. D-Glutamine + H2O <=> D-Glutamate + Ammonia (R01579, EC 3.5.1.2). Catalysed by glutaminase: CUJ91_22430.
* D-Glutamate => UDP-N-acetylmuramoyl-L-alanyl-D-glutamate. ATP + UDP-N-acetylmuramoyl-L-alanine + D-Glutamate <=> ADP + Orthophosphate + UDP-N-acetylmuramoyl-L-alanyl-D-glutamate (R02783, EC 6.3.2.9). Catalysed by UDP-N-acetylmuramoylalanine--D-glutamate ligase: CUJ91_15730.
* L-Glutamate <=> D-Glutamate (R00260, EC 5.1.1.3). Catalysed by glutamate racemase: CUJ91_06250.
* L-Serine <=> D-Serine (R00589, EC 5.1.1.10). Catalysed by amino-acid racemase: CUJ91_11730.
* L-Ornithine <=> D-Ornithine (R00672, EC 5.1.1.10). Catalysed by amino-acid racemase: CUJ91_11730.
* D-Phenylalanine => Phenylpyruvate. D-Phenylalanine + H2O + Quinone <=> Phenylpyruvate + Ammonia + Hydroquinone (R01374, EC 1.4.5.1). Catalysed by D-amino-acid dehydrogenase: CUJ91_00265, CUJ91_13325, CUJ91_16335.
* D-Phenylalanine <=> Phenylpyruvate. D-Phenylalanine + 2-Oxoglutarate <=> Phenylpyruvate + D-Glutamate (R01582, EC 2.6.1.21). Catalysed by D-alanine transaminase: CUJ91_01480.
* L-Cysteine <=> D-Cysteine (R00903, EC 5.1.1.10). Catalysed by amino-acid racemase: CUJ91_11730.
* L-Proline <=> D-Proline (R01255, EC 5.1.1.4). Catalysed by proline racemase: CUJ91_31180.
* LL-2,6-Diaminoheptanedioate <=> meso-2,6-Diaminoheptanedioate (R02735, EC 5.1.1.7). Catalysed by diaminopimelate epimerase: CUJ91_00810.
* meso-2,6-Diaminoheptanedioate => L-Lysine. meso-2,6-Diaminoheptanedioate <=> L-Lysine + CO2 (R00451, EC 4.1.1.20). Catalysed by diaminopimelate decarboxylase: lysA (CUJ91_16415).
* L-Lysine <=> D-Lysine (R00460, EC 5.1.1.10). Catalysed by amino-acid racemase: CUJ91_11730.
* D-Lysine => 6-Amino-2-oxohexanoate. D-Lysine + 2-Oxo acid <=> 6-Amino-2-oxohexanoate + D-Amino acid (R02851, EC 2.6.1.21). Catalysed by D-alanine transaminase: CUJ91_01480.

Name of this pathway: D-Amino acid metabolism - Paraburkholderia graminis
KEGG pathway pgp00470
Class: Metabolism > Metabolism of other amino acids

Modules complete in this genome:
* Hydroxyproline degradation, trans-4-hydroxy-L-proline => 2-oxoglutarate (M00948)
